Vesicle trafficking > post-Golgi trafficking > vesicle tethering > TRAPP-III-complex-specific components > component TRAPPC8/TRS85
Micromonas commoda, MapMan bin assignment (PLAZA 5.0)

Identifier: 22.3.4.7.1
Parent bin: Vesicle trafficking > post-Golgi trafficking > vesicle tethering > TRAPP-III-complex-specific components

Genes assigned to this bin (1):
- MCO09G191
